Heparan sulfate biosynthesis in Tachuris rubrigastra

Class: Glycan metabolism. Proteins placed by automatic annotation (unreviewed entries).

Member: [heparan sulfate]-glucosamine N-sulfotransferase (EC 2.8.2.8). Genes: Ndst1 (TACRUB_R02973, A0A7K4VWT0)
  alpha-D-glucosaminyl-[heparan sulfate](n) + 3'-phosphoadenylyl sulfate = N-sulfo-alpha-D-glucosaminyl-[heparan sulfate](n) + adenosine 3',5'-bisphosphate + 2 H(+) [RHEA:21980]
Member: protein xylosyltransferase (EC 2.4.2.26). Genes: Xylt2 (TACRUB_R07847, A0A7K4WAX6), Xylt1 (TACRUB_R00861, A0A7K4WCY9)
  L-seryl-[protein] + UDP-alpha-D-xylose = 3-O-(beta-D-xylosyl)-L-seryl-[protein] + UDP + H(+) [RHEA:50192]
Other members. Genes: Ndst2 (TACRUB_R05255, A0A7K4WBK7), Ndst4 (TACRUB_R05709, A0A7K4WTG1)
